# Acarbose and validamycin biosynthesis - Paenibacillus nuruki
KEGG pathway pnk00525
Organism: Paenibacillus nuruki (Prokaryotes > Bacteria > Bacilli > Paenibacillus)
Genes are placed on KEGG's reference pathway by orthology. The organism may not use every step.
Class: Metabolism > Biosynthesis of other secondary metabolites

Reactions:
* D-Glucose 1-phosphate => dTDP-glucose. dTTP + D-Glucose 1-phosphate <=> Diphosphate + dTDP-glucose (R02328, EC 2.7.7.24). Catalysed by glucose-1-phosphate thymidylyltransferase: AASFL403_22170.
* dTDP-glucose => dTDP-4-oxo-6-deoxy-D-glucose. dTDP-glucose <=> dTDP-4-oxo-6-deoxy-D-glucose + H2O (R06513, EC 4.2.1.46). Catalysed by dTDP-glucose 4,6-dehydratase: rfbB (AASFL403_22180).

Compounds on the reference map, across all species:
D-Glucose 1-phosphate; dTDP-glucose; dTDP-4-amino-4,6-dideoxy-D-glucose; Acarbose; dTDP-4-oxo-6-deoxy-D-glucose; Validamycin A; 2-epi-5-epi-Valiolone; 2-epi-5-epi-Valiolone 7-phosphate; 5-epi-Valiolone 7-phosphate; 5-epi-Valiolone; 2-Keto-5-epi-valiolone; Valienone; Valienone 7-phosphate; Salbostatin; Cetoniacytone A; Validoxylamine A; alpha-D-Sedoheptulopyranose 7-phosphate; Acarbose 7IV-phosphate; 5-epi-Valiolol 7-phosphate; 1-epi-Valienol 7-phosphate; 1,7-Diphospho-1-epi-valienol; NDP-1-epi-valienol 7-phosphate; dTDP-acarviose-7-phosphate; 1-epi-Valienol 1-phosphate; NDP-1-epi-valienol; Salbostatin 6'-phosphate; Validamine 7-phosphate; Validone 7-phosphate; Validoxylamine A 7'-phosphate; 2-Amino-5-epi-valiolone; 2-Aminovalienone; Cetoniacytone B; Validamycin B; Valienol 1-phosphate; GDP-valienol; Valienol 7-phosphate

Related pathways:
* Pentose phosphate pathway; Amino sugar and nucleotide sugar metabolism
